Sulfur metabolism - Flagellimonas alginilytica
KEGG pathway faj00920
Organism: Flagellimonas alginilytica (Prokaryotes > Bacteria > Bacteroidota > Flagellimonas)
Derived from the reference map by orthology, which does not show that the pathway is active here.
Only part of this genome's gene assignments is listed here.
Class: Metabolism > Energy metabolism

Reactions
* Sulfate <=> Adenylyl sulfate. ATP + Sulfate <=> Diphosphate + Adenylyl sulfate (R00529, EC 2.7.7.4). Catalysed by sulfate adenylyltransferase subunit 1: cysN (ABTP35_06875); sulfate adenylyltransferase subunit 2: cysD (ABTP35_06870).
* Adenylyl sulfate => 3'-Phosphoadenylyl sulfate. ATP + Adenylyl sulfate <=> ADP + 3'-Phosphoadenylyl sulfate (R00509, EC 2.7.1.25). Catalysed by adenylylsulfate kinase: cysC (ABTP35_06865).
* L-Serine => O-Acetyl-L-serine. L-Serine + Acetyl-CoA <=> O-Acetyl-L-serine + CoA (R00586, EC 2.3.1.30). Catalysed by serine O-acetyltransferase: epsC (ABTP35_15550).
* 3'-Phosphoadenylyl sulfate => Adenylyl sulfate. 3'-Phosphoadenylyl sulfate + H2O <=> Adenylyl sulfate + Orthophosphate (R00508, EC 3.1.3.7). Catalysed by 3'(2'), 5'-bisphosphate nucleotidase: cysQ (ABTP35_06855).
